Secondary metabolism > phenolics > flavonoid biosynthesis > dihydroflavonols > flavonoid 3'-hydroxylase
Digitaria exilis, MapMan bin assignment (PLAZA 5.0)

Identifier: 9.2.2.5.1
Parent bin: Secondary metabolism > phenolics > flavonoid biosynthesis > dihydroflavonols

Genes assigned to this bin (3):
- Dexi8A01G0017780
- Dexi8B01G0016080
- Dexi9B01G0021960
